Pathway: Styrene degradation - Sphaerospermopsis torques-reginae
KEGG pathway stoq00643
Organism: Sphaerospermopsis torques-reginae (Prokaryotes > Bacteria > Cyanobacteriota > Sphaerospermopsis)
Projected from a reference pathway through KEGG orthologs, so not all of it need apply to this organism.
Only part of this genome's gene assignments is listed here.
Class: Metabolism > Xenobiotics biodegradation and metabolism

Reactions:
  Acrylamide => Acrylic acid. Acrylic acid + Ammonia <=> Acrylamide + H2O (R05551, EC 3.5.1.4). Catalysed by amidase: K2F26_07780.
  2-Phenylacetamide => Phenylacetic acid. 2-Phenylacetamide + H2O <=> Phenylacetic acid + Ammonia (R02540, EC 3.5.1.4). Catalysed by amidase: K2F26_07780.
